Trehalose biosynthesis in Acidothermus cellulolyticus 11B

Class: Glycan biosynthesis. Proteins placed by automatic annotation (unreviewed entries).

Member: trehalose-phosphatase (EC 3.1.3.12). Genes: Acel_0099 (A0LR15)
  alpha,alpha-trehalose 6-phosphate + H2O = alpha,alpha-trehalose + phosphate [RHEA:23420]
Other members. Genes: Acel_1374 (A0LUN6)
